MapMan bin: Protein translocation > nucleus > nucleocytoplasmic transport > cargo receptor activities > export karyopherin (XPO1)
Species: Hordeum vulgare
Database: MapMan bin assignment (PLAZA 5.0)
Identifier: 23.5.1.2.9
Parent bin: Protein translocation > nucleus > nucleocytoplasmic transport > cargo receptor activities

Genes assigned to this bin (1):
- Horvu_MOREX_5H01G746700
